Urea degradation in Coemansia reversa NRRL 1564

Class: Nitrogen metabolism. Proteins placed by automatic annotation (unreviewed entries).

Other members. Genes: COEREDRAFT_84000 (A0A2G5B0U2)
